Protein modification > phosphorylation > CAMK protein kinase superfamily > SNF1-related SnRK1 kinase complex
Physcomitrium patens, MapMan bin assignment (MapMan store resource 542)

Identifier: 18.4.5.1
Parent bin: Protein modification > phosphorylation > CAMK protein kinase superfamily
Child terms with annotated genes: Protein modification > phosphorylation > CAMK protein kinase superfamily > SNF1-related SnRK1 kinase complex > catalytic subunit alpha (5); Protein modification > phosphorylation > CAMK protein kinase superfamily > SNF1-related SnRK1 kinase complex > regulatory subunit beta (2); Protein modification > phosphorylation > CAMK protein kinase superfamily > SNF1-related SnRK1 kinase complex > regulatory subunit gamma (3); Protein modification > phosphorylation > CAMK protein kinase superfamily > SNF1-related SnRK1 kinase complex > regulatory subunit betagamma (2)

Protein modification > phosphorylation > CAMK protein kinase superfamily > SNF1-related SnRK1 kinase complex > catalytic subunit alpha (5):
- pp3c13_2340v3.1
- pp3c18_12780v3.1
- pp3c1_37450v3.1
- pp3c2_5790v3.1
- pp3c3_5570v3.1

Protein modification > phosphorylation > CAMK protein kinase superfamily > SNF1-related SnRK1 kinase complex > regulatory subunit beta (2):
pp3c12_8780v3.1 pp3c4_19530v3.1

Protein modification > phosphorylation > CAMK protein kinase superfamily > SNF1-related SnRK1 kinase complex > regulatory subunit gamma (3):
pp3c16_13330v3.1, pp3c26_7290v3.1, pp3c3_13660v3.1

Protein modification > phosphorylation > CAMK protein kinase superfamily > SNF1-related SnRK1 kinase complex > regulatory subunit betagamma (2):
- pp3c7_5010v3.1
- pp3c11_18670v3.1
